Organism: Silvimonas terrae. Proteins placed by automatic annotation (unreviewed entries).

Sub-pathway: L-glutamate 5-semialdehyde from L-glutamate
Step 1 of 2: glutamate 5-kinase (EC 2.7.2.11). Genes: proB (HNQ50_002612, A0A840REW5)
  L-glutamate + ATP = L-glutamyl 5-phosphate + ADP [RHEA:14877]
Step 2 of 2: glutamate-5-semialdehyde dehydrogenase (EC 1.2.1.41). Genes: proA (HNQ50_003061, A0A840RIN5)
  L-glutamate 5-semialdehyde + phosphate + NADP(+) = L-glutamyl 5-phosphate + NADPH + H(+) [RHEA:19541]

Sub-pathway: L-proline from L-glutamate 5-semialdehyde
Step 1 of 1: pyrroline-5-carboxylate reductase (EC 1.5.1.2). Genes: proC (HNQ50_003433, A0A840RGG2), proC (HNQ50_002250, A0A840RGG7)
  L-proline + NADP(+) = (S)-1-pyrroline-5-carboxylate + NADPH + 2 H(+) [RHEA:14109]
  L-proline + NAD(+) = (S)-1-pyrroline-5-carboxylate + NADH + 2 H(+) [RHEA:14105]

Pathway: L-proline biosynthesis (amino-acid biosynthesis) in Silvimonas terrae.
